A KEGG organism pathway
Organism: Bacillus cereus biovar anthracis CI (Prokaryotes > Bacteria > Bacilli > Bacillus)
Genes are placed on KEGG's reference pathway by orthology. The organism may not use every step.

Genes
BACI_c51870: glycosyl transferase, group 4 family [K02851; EC 2.7.8.33, 2.7.8.35]
alginate O-acetyltransferase (BACI_c09290): predicted membrane protein involved in D-alanine Export [K19294]
cysE (BACI_c01150): serine O-acetyltransferase [K00640; EC 2.3.1.30]

The pathway described above: Exopolysaccharide biosynthesis - Bacillus cereus biovar anthracis CI
KEGG pathway bal00543
Class: Metabolism > Glycan biosynthesis and metabolism

Extracellular polysaccharides or exopolysaccharides (EPS) are diverse macromolecules synthesized by microorganisms and secreted into the surrounding environment. Major parts of biofilms for bacterial communities are formed by exopolysaccharides, such as colonic acid, alginate, Psl polysaccharide, poly-N-acetyl-glucosamine and vibrio polysaccharide. Other examples of EPSs include amylovoran and stewartan in plant-pathogenic bacteria, as well as industrially used xanthan.
